Pathway: Glutathione metabolism - Gilliamella apis
KEGG pathway gaq00480
Organism: Gilliamella apis (Prokaryotes > Bacteria > other Gammaproteobacteria > Gilliamella)
Genes are placed on KEGG's reference pathway by orthology. The organism may not use every step.
Class: Metabolism > Metabolism of other amino acids

## Glutathione biosynthesis, glutamate => glutathione (module M00118, complete in this genome)
1) L-Glutamate => gamma-L-Glutamyl-L-cysteine. ATP + L-Glutamate + L-Cysteine <=> ADP + Orthophosphate + gamma-L-Glutamyl-L-cysteine (R00894, EC 6.3.2.2). Catalysed by glutamate---cysteine ligase: gshA (RAM11_07195).
2) gamma-L-Glutamyl-L-cysteine => Glutathione. ATP + gamma-L-Glutamyl-L-cysteine + Glycine <=> ADP + Orthophosphate + Glutathione (R00497, EC 6.3.2.3). Catalysed by glutathione synthase: gshB (RAM11_05930).

## Further reactions
  5-Oxoproline => L-Glutamate. ATP + 5-Oxoproline + 2 H2O <=> ADP + Orthophosphate + L-Glutamate (R00251, EC 3.5.2.9). Catalysed by 5-oxoprolinase (ATP-hydrolysing) subunit A: RAM11_09475.
  NADPH + Glutathione disulfide => NADP+ + Glutathione. 2 Glutathione + NADP+ <=> Glutathione disulfide + NADPH + H+ (R00115, EC 1.8.1.7). Catalysed by glutathione reductase (NADPH): gorA (RAM11_04190).
  Glutathione => Cys-Gly + L-Glutamate. Glutathione + H2O <=> Cys-Gly + L-Glutamate (R00494, EC 3.4.19.13). Catalysed by gamma-glutamyltranspeptidase / glutathione hydrolase: ggt (RAM11_09390).
  Cys-Gly => Glycine + L-Cysteine. Cys-Gly + H2O <=> L-Cysteine + Glycine (R00899, EC 3.4.11.1, 3.4.11.2, 3.4.11.23, 3.4.13.-). Catalysed by leucyl aminopeptidase: RAM11_07850; aminopeptidase N: pepN (RAM11_04085); dipeptidase D: RAM11_06420; PepB aminopeptidase: pepB (RAM11_00585).
  Glutathione + L-Amino acid => (5-L-Glutamyl)-L-amino acid + Cys-Gly. Glutathione + L-Amino acid <=> Cys-Gly + (5-L-Glutamyl)-L-amino acid (R01262, EC 2.3.2.2). Catalysed by gamma-glutamyltranspeptidase / glutathione hydrolase: ggt.
  Spermidine + Glutathione => Glutathionylspermidine. ATP + Glutathione + Spermidine <=> ADP + Orthophosphate + Glutathionylspermidine (R01917, EC 6.3.1.8). Catalysed by glutathionylspermidine amidase/synthetase: gss (RAM11_00085).
  Glutathionylspermidine => Spermidine + Glutathione. Glutathionylspermidine + H2O <=> Glutathione + Spermidine (R01918, EC 3.5.1.78). Catalysed by glutathionylspermidine amidase/synthetase: gss.
  RX + Glutathione => R-S-Glutathione. RX + Glutathione <=> Halide + R-S-Glutathione (R03522, EC 2.5.1.18). Catalysed by glutathione S-transferase: RAM11_03285.
  R-S-Glutathione => R-S-Cysteinylglycine + L-Glutamate. R-S-Glutathione + H2O <=> R-S-Cysteinylglycine + L-Glutamate (R03916, EC 2.3.2.2). Catalysed by gamma-glutamyltranspeptidase / glutathione hydrolase: ggt.
  R-S-Cysteinylglycine => S-Substituted L-cysteine + Glycine. R-S-Cysteinylglycine + H2O <=> S-Substituted L-cysteine + Glycine (R04951, EC 3.4.11.1, 3.4.11.2, 3.4.11.23, 3.4.13.-). Catalysed by leucyl aminopeptidase: RAM11_07850; aminopeptidase N: pepN; dipeptidase D: RAM11_06420; PepB aminopeptidase: pepB.
  NADP+ => NADPH. Isocitrate + NADP+ <=> 2-Oxoglutarate + CO2 + NADPH + H+ (R00267, EC 1.1.1.42). Catalysed by isocitrate dehydrogenase: icd (RAM11_11635).
  NADP+ => NADPH. 6-Phospho-D-gluconate + NADP+ <=> D-Ribulose 5-phosphate + CO2 + NADPH + H+ (R01528, EC 1.1.1.44). Catalysed by 6-phosphogluconate dehydrogenase: gndA (RAM11_11800).
  NADP+ => NADPH. beta-D-Glucose 6-phosphate + NADP+ <=> D-Glucono-1,5-lactone 6-phosphate + NADPH + H+ (R02736, EC 1.1.1.363, 1.1.1.49). Catalysed by glucose-6-phosphate 1-dehydrogenase: zwf (RAM11_10915).

## Modules complete in this genome
  Glutathione biosynthesis, glutamate => glutathione (M00118)
